Organism: Oryza alta
Source: MapMan bin assignment (PLAZA 5.0)

Genes assigned to this bin (3):
- GWHGAZTO016480
- GWHGAZTO068160
- GWHGAZTO078659

MapMan bin: RNA processing > pre-mRNA splicing > U2-type-intron-specific major spliceosome > U2 small nuclear ribonucleoprotein particle (snRNP) > splicing factor 3B complex > component SF3B3
Identifier: 16.2.1.2.4.3
Parent bin: RNA processing > pre-mRNA splicing > U2-type-intron-specific major spliceosome > U2 small nuclear ribonucleoprotein particle (snRNP) > splicing factor 3B complex
